Organism: Aquilegia oxysepala
Source: MapMan bin assignment (PLAZA 5.0)

Indole-3-pyruvic acid (IPyA) pathway (15):
Aqoxy7G01672, Aqoxy3G02822, Aqoxy6G00352, Aqoxy7G03792, Aqoxy5G00084, Aqoxy3G02820, Aqoxy2G03129, Aqoxy3G02828, Aqoxy5G01946, Aqoxy7G01920, Aqoxy6G01055, Aqoxy1G03754, Aqoxy5G01672, Aqoxy3G02806, Aqoxy5G02247

Indole-3-acetamide (IAM) pathway (1):
Aqoxy2G03296

MapMan bin: Phytohormone action > auxin > biosynthesis
Identifier: 11.2.1
Parent bin: Phytohormone action > auxin
Child terms with annotated genes: Phytohormone action > auxin > biosynthesis > indole-3-pyruvic acid (IPyA) pathway (15); Phytohormone action > auxin > biosynthesis > indole-3-acetamide (IAM) pathway (1)
